Flavone and flavonol biosynthesis - Arachis duranensis
KEGG pathway adu00944
Organism: Arachis duranensis (Eukaryotes > Plants > Eudicots > Pea family)
Genes are placed on KEGG's reference pathway by orthology. The organism may not use every step.
Only part of this genome's gene assignments is listed here.
Class: Metabolism > Biosynthesis of other secondary metabolites

Reactions:
- Apigenin => Luteolin. Apigenin + [Reduced NADPH---hemoprotein reductase] + Oxygen <=> Luteolin + [Oxidized NADPH---hemoprotein reductase] + H2O (R06537, EC 1.14.14.82). Catalysed by flavonoid 3'-monooxygenase: 107471019.
- Luteolin => Chrysoeriol. S-Adenosyl-L-methionine + Luteolin <=> S-Adenosyl-L-homocysteine + Chrysoeriol (R03587, EC 2.1.1.42). Catalysed by caffeic acid 3-O-methyltransferase / acetylserotonin O-methyltransferase / flavone 3'-O-methyltransferase: 107470102.
- Kaempferol => Quercetin. Kaempferol + [Reduced NADPH---hemoprotein reductase] + Oxygen <=> Quercetin + [Oxidized NADPH---hemoprotein reductase] + H2O (R06538, EC 1.14.14.82). Catalysed by flavonoid 3'-monooxygenase: 107471019.
- Isoquercitrin => Rutin. Isoquercitrin + UDP-L-rhamnose <=> Rutin + UDP (R04900, EC 2.4.1.159). Catalysed by flavonol-3-O-glucoside L-rhamnosyltransferase: 107466489.
- Isoquercitrin => Quercetin 3-O-beta-D-glucosyl-(1->2)-beta-D-glucoside. Isoquercitrin + UDP-glucose <=> Quercetin 3-O-beta-D-glucosyl-(1->2)-beta-D-glucoside + UDP (R06812, EC 2.4.1.239). Catalysed by flavonol-3-O-glucoside/galactoside glucosyltransferase: 107462279, 107462280, 107462283, 107462408, 107462456, 107462479, 107468214, 107478068, 107478076.
- Kaempferol 3-O-glucoside => Kaempferol 3-O-beta-D-glucosyl-(1->2)-beta-D-glucoside. Kaempferol 3-O-glucoside + UDP-glucose <=> Kaempferol 3-O-beta-D-glucosyl-(1->2)-beta-D-glucoside + UDP (R06804, EC 2.4.1.239). Catalysed by flavonol-3-O-glucoside/galactoside glucosyltransferase: 107462279, 107462280, 107462283, 107462408, 107462456, 107462479, 107468214, 107478068, 107478076.
- Kaempferol 3-O-glucoside => Kaempferol-3-O-rutinoside. Kaempferol 3-O-glucoside + UDP-L-rhamnose <=> Kaempferol-3-O-rutinoside + UDP (R12046, EC 2.4.1.159). Catalysed by flavonol-3-O-glucoside L-rhamnosyltransferase: 107466489.
- Kaempferol-3-O-galactoside => Kaempferol 3-O-beta-D-glucosylgalactoside. Kaempferol-3-O-galactoside + UDP-glucose <=> Kaempferol 3-O-beta-D-glucosylgalactoside + UDP (R08128, EC 2.4.1.-). Catalysed by flavonol-3-O-glucoside/galactoside glucosyltransferase: 107462279, 107462280, 107462283, 107462408, 107462456, 107462479, 107468214, 107478068, 107478076.
